Organism: Lotus japonicus
Source: MapMan bin assignment (PLAZA 5.0)

Cystathionine gamma-synthase (2):
Lj2g0016140, Lj1g0005155

Cystathionine beta-lyase (1):
Lj2g0003873

MapMan bin: Amino acid metabolism > biosynthesis > aspartate family > aspartate-derived amino acids > methionine > transsulfuration pathway
Identifier: 4.1.2.2.6.1
Parent bin: Amino acid metabolism > biosynthesis > aspartate family > aspartate-derived amino acids > methionine
Child terms with annotated genes: Amino acid metabolism > biosynthesis > aspartate family > aspartate-derived amino acids > methionine > transsulfuration pathway > cystathionine gamma-synthase (2); Amino acid metabolism > biosynthesis > aspartate family > aspartate-derived amino acids > methionine > transsulfuration pathway > cystathionine beta-lyase (1)
